PGSC0003DMG400009381 targets
Solanum tuberosum, PlantRegMap

Method: promoter scan with the factor's binding motif, no further support

Genes with the motif in their promoter (475):
AMYA1, MS, PGSC0003DMG400000032, PGSC0003DMG400000195, PGSC0003DMG400000196, PGSC0003DMG400000338, PGSC0003DMG400000348, PGSC0003DMG400000490, PGSC0003DMG400000652, PGSC0003DMG400000710, PGSC0003DMG400000901, PGSC0003DMG400000978, PGSC0003DMG400001011, PGSC0003DMG400001216, PGSC0003DMG400001217, PGSC0003DMG400001372, PGSC0003DMG400001377, PGSC0003DMG400001407, PGSC0003DMG400001478, PGSC0003DMG400001748, PGSC0003DMG400001902, PGSC0003DMG400001988, PGSC0003DMG400002005, PGSC0003DMG400002091, PGSC0003DMG400002239,
PGSC0003DMG400002314, PGSC0003DMG400002894, PGSC0003DMG400003045, PGSC0003DMG400003076, PGSC0003DMG400003141, PGSC0003DMG400003355, PGSC0003DMG400003477, PGSC0003DMG400003633, PGSC0003DMG400004073, PGSC0003DMG400004188, PGSC0003DMG400004390, PGSC0003DMG400004434, PGSC0003DMG400004525, PGSC0003DMG400004554, PGSC0003DMG400004575, PGSC0003DMG400004706, PGSC0003DMG400004807, PGSC0003DMG400004864, PGSC0003DMG400004879, PGSC0003DMG400004925, PGSC0003DMG400004945, PGSC0003DMG400004986, PGSC0003DMG400005124, PGSC0003DMG400005634, PGSC0003DMG400005719,
PGSC0003DMG400005749, PGSC0003DMG400005877, PGSC0003DMG400006265, PGSC0003DMG400006266, PGSC0003DMG400006436, PGSC0003DMG400006482, PGSC0003DMG400006533, PGSC0003DMG400006560, PGSC0003DMG400006630, PGSC0003DMG400006856, PGSC0003DMG400006864, PGSC0003DMG400006945, PGSC0003DMG400007039, PGSC0003DMG400007081, PGSC0003DMG400007125, PGSC0003DMG400007128, PGSC0003DMG400007281, PGSC0003DMG400007347, PGSC0003DMG400007547, PGSC0003DMG400007953, PGSC0003DMG400007985, PGSC0003DMG400008023, PGSC0003DMG400008201, PGSC0003DMG400008403, PGSC0003DMG400008481,
PGSC0003DMG400008522, PGSC0003DMG400008589, PGSC0003DMG400008945, PGSC0003DMG400009052, PGSC0003DMG400009205, PGSC0003DMG400009215, PGSC0003DMG400009274, PGSC0003DMG400009276, PGSC0003DMG400009350, PGSC0003DMG400009477, PGSC0003DMG400009481, PGSC0003DMG400009714, PGSC0003DMG400009744, PGSC0003DMG400009817, PGSC0003DMG400009859, PGSC0003DMG400009913, PGSC0003DMG400009953, PGSC0003DMG400010048, PGSC0003DMG400010141, PGSC0003DMG400010274, PGSC0003DMG400010370, PGSC0003DMG400010372, PGSC0003DMG400010429, PGSC0003DMG400010572, PGSC0003DMG400010831,
PGSC0003DMG400010913, PGSC0003DMG400011000, PGSC0003DMG400011033, PGSC0003DMG400011307, PGSC0003DMG400011385, PGSC0003DMG400011409, PGSC0003DMG400011545, PGSC0003DMG400011630, PGSC0003DMG400011642, PGSC0003DMG400011723, PGSC0003DMG400011783, PGSC0003DMG400011971, PGSC0003DMG400011972, PGSC0003DMG400012293, PGSC0003DMG400012487, PGSC0003DMG400012626, PGSC0003DMG400013044, PGSC0003DMG400013108, PGSC0003DMG400013120, PGSC0003DMG400013343, PGSC0003DMG400013685, PGSC0003DMG400013832, PGSC0003DMG400013912, PGSC0003DMG400014120, PGSC0003DMG400014251,
PGSC0003DMG400014263, PGSC0003DMG400014371, PGSC0003DMG400014453, PGSC0003DMG400014531, PGSC0003DMG400014546, PGSC0003DMG400014899, PGSC0003DMG400014918, PGSC0003DMG400014967, PGSC0003DMG400015591, PGSC0003DMG400015660, PGSC0003DMG400015761, PGSC0003DMG400015874, PGSC0003DMG400016029, PGSC0003DMG400016129, PGSC0003DMG400016164, PGSC0003DMG400016327, PGSC0003DMG400016493, PGSC0003DMG400016599, PGSC0003DMG400016636, PGSC0003DMG400016750, PGSC0003DMG400016821, PGSC0003DMG400016830, PGSC0003DMG400016919, PGSC0003DMG400016969, PGSC0003DMG400017171,
PGSC0003DMG400017223, PGSC0003DMG400017334, PGSC0003DMG400017365, PGSC0003DMG400017384, PGSC0003DMG400017762, PGSC0003DMG400017785, PGSC0003DMG400017918, PGSC0003DMG400018132, PGSC0003DMG400018505, PGSC0003DMG400018575, PGSC0003DMG400018909, PGSC0003DMG400019063, PGSC0003DMG400019325, PGSC0003DMG400019402, PGSC0003DMG400019424, PGSC0003DMG400019432, PGSC0003DMG400019552, PGSC0003DMG400019730, PGSC0003DMG400019737, PGSC0003DMG400019879, PGSC0003DMG400019956, PGSC0003DMG400020183, PGSC0003DMG400020259, PGSC0003DMG400020288, PGSC0003DMG400020293,
PGSC0003DMG400020347, PGSC0003DMG400020375, PGSC0003DMG400020441, PGSC0003DMG400020521, PGSC0003DMG400020812, PGSC0003DMG400021213, PGSC0003DMG400021268, PGSC0003DMG400021333, PGSC0003DMG400021371, PGSC0003DMG400021443, PGSC0003DMG400021516, PGSC0003DMG400021591, PGSC0003DMG400021781, PGSC0003DMG400021931, PGSC0003DMG400022152, PGSC0003DMG400022187, PGSC0003DMG400022190, PGSC0003DMG400022286, PGSC0003DMG400022290, PGSC0003DMG400022477, PGSC0003DMG400022558, PGSC0003DMG400022649, PGSC0003DMG400022677, PGSC0003DMG400022696, PGSC0003DMG400022850,
PGSC0003DMG400022897, PGSC0003DMG400023151, PGSC0003DMG400023337, PGSC0003DMG400023356, PGSC0003DMG400023467, PGSC0003DMG400023542, PGSC0003DMG400023656, PGSC0003DMG400023691, PGSC0003DMG400023892, PGSC0003DMG400023933, PGSC0003DMG400024145, PGSC0003DMG400024206, PGSC0003DMG400024265, PGSC0003DMG400024300, PGSC0003DMG400024399, PGSC0003DMG400024521, PGSC0003DMG400024615, PGSC0003DMG400024623, PGSC0003DMG400024686, PGSC0003DMG400024739, PGSC0003DMG400024838, PGSC0003DMG400024902, PGSC0003DMG400024914, PGSC0003DMG400024987, PGSC0003DMG400025056,
PGSC0003DMG400025122, PGSC0003DMG400025405, PGSC0003DMG400025408, PGSC0003DMG400025520, PGSC0003DMG400025609, PGSC0003DMG400025633, PGSC0003DMG400025729, PGSC0003DMG400025877, PGSC0003DMG400025895, PGSC0003DMG400026145, PGSC0003DMG400026152, PGSC0003DMG400026196, PGSC0003DMG400026771, PGSC0003DMG400027128, PGSC0003DMG400027265, PGSC0003DMG400027554, PGSC0003DMG400027667, PGSC0003DMG400027785, PGSC0003DMG400027857, PGSC0003DMG400028189, PGSC0003DMG400028316, PGSC0003DMG400028379, PGSC0003DMG400028384, PGSC0003DMG400028480, PGSC0003DMG400028589,
PGSC0003DMG400028668, PGSC0003DMG400028753, PGSC0003DMG400028762, PGSC0003DMG400028839, PGSC0003DMG400029320, PGSC0003DMG400029339, PGSC0003DMG400029412, PGSC0003DMG400029447, PGSC0003DMG400029482, PGSC0003DMG400029571, PGSC0003DMG400029647, PGSC0003DMG400029652, PGSC0003DMG400029683, PGSC0003DMG400029838, PGSC0003DMG400029939, PGSC0003DMG400030134, PGSC0003DMG400030180, PGSC0003DMG400030196, PGSC0003DMG400030372, PGSC0003DMG400030747, PGSC0003DMG400030773, PGSC0003DMG400030802, PGSC0003DMG400030982, PGSC0003DMG400031068, PGSC0003DMG400031153,
PGSC0003DMG400031199, PGSC0003DMG400031425, PGSC0003DMG400033035, PGSC0003DMG400033152, PGSC0003DMG400033154, PGSC0003DMG400033651, PGSC0003DMG400033914, PGSC0003DMG400034342, PGSC0003DMG400034348, PGSC0003DMG400034385, PGSC0003DMG400034536, PGSC0003DMG400034594, PGSC0003DMG400034679, PGSC0003DMG400035033, PGSC0003DMG400035196, PGSC0003DMG400035203, PGSC0003DMG400035306, PGSC0003DMG400035360, PGSC0003DMG400035438, PGSC0003DMG400035515, PGSC0003DMG400035638, PGSC0003DMG400035683, PGSC0003DMG400035765, PGSC0003DMG400035805, PGSC0003DMG400035937,
PGSC0003DMG400035953, PGSC0003DMG400036041, PGSC0003DMG400036079, PGSC0003DMG400036169, PGSC0003DMG400036234, PGSC0003DMG400036387, PGSC0003DMG400036430, PGSC0003DMG400036481, PGSC0003DMG400036621, PGSC0003DMG400036634, PGSC0003DMG400036776, PGSC0003DMG400036815, PGSC0003DMG400036836, PGSC0003DMG400036837, PGSC0003DMG400036924, PGSC0003DMG400037089, PGSC0003DMG400037119, PGSC0003DMG400037303, PGSC0003DMG400037458, PGSC0003DMG400037564, PGSC0003DMG400037589, PGSC0003DMG400037686, PGSC0003DMG400037758, PGSC0003DMG400037796, PGSC0003DMG400037885,
PGSC0003DMG400038011, PGSC0003DMG400038531, PGSC0003DMG400038703, PGSC0003DMG400038736, PGSC0003DMG400038778, PGSC0003DMG400038837, PGSC0003DMG400038891, PGSC0003DMG400038982, PGSC0003DMG400039229, PGSC0003DMG400039251, PGSC0003DMG400039282, PGSC0003DMG400039284, PGSC0003DMG400039305, PGSC0003DMG400039438, PGSC0003DMG400039453, PGSC0003DMG400039475, PGSC0003DMG400039577, PGSC0003DMG400039634, PGSC0003DMG400039678, PGSC0003DMG400039688, PGSC0003DMG400039746, PGSC0003DMG400039749, PGSC0003DMG400040006, PGSC0003DMG400040040, PGSC0003DMG400040045,
PGSC0003DMG400040240, PGSC0003DMG400040244, PGSC0003DMG400040251, PGSC0003DMG400040297, PGSC0003DMG400040582, PGSC0003DMG400040585, PGSC0003DMG400040591, PGSC0003DMG400040678, PGSC0003DMG400040895, PGSC0003DMG400041001, PGSC0003DMG400041009, PGSC0003DMG400041010, PGSC0003DMG400041084, PGSC0003DMG400041098, PGSC0003DMG400041154, PGSC0003DMG400041223, PGSC0003DMG400041236, PGSC0003DMG400041405, PGSC0003DMG400041562, PGSC0003DMG400041585, PGSC0003DMG400041723, PGSC0003DMG400041830, PGSC0003DMG400041895, PGSC0003DMG400042025, PGSC0003DMG400042109,
PGSC0003DMG400042113, PGSC0003DMG400042257, PGSC0003DMG400042264, PGSC0003DMG400042404, PGSC0003DMG400042689, PGSC0003DMG400042746, PGSC0003DMG400042914, PGSC0003DMG400042925, PGSC0003DMG400043305, PGSC0003DMG400043340, PGSC0003DMG400043368, PGSC0003DMG400043392, PGSC0003DMG400043425, PGSC0003DMG400043430, PGSC0003DMG400043448, PGSC0003DMG400043484, PGSC0003DMG400043762, PGSC0003DMG400043911, PGSC0003DMG400043922, PGSC0003DMG400043991, PGSC0003DMG400044021, PGSC0003DMG400044049, PGSC0003DMG400044172, PGSC0003DMG400044184, PGSC0003DMG400044460,
PGSC0003DMG400044464, PGSC0003DMG400044469, PGSC0003DMG400044502, PGSC0003DMG400044773, PGSC0003DMG400044874, PGSC0003DMG400044877, PGSC0003DMG400044879, PGSC0003DMG400044895, PGSC0003DMG400045022, PGSC0003DMG400045141, PGSC0003DMG400045145, PGSC0003DMG400045160, PGSC0003DMG400045211, PGSC0003DMG400045246, PGSC0003DMG400045433, PGSC0003DMG400045435, PGSC0003DMG400045462, PGSC0003DMG400045530, PGSC0003DMG400045597, PGSC0003DMG400045670, PGSC0003DMG400045821, PGSC0003DMG400045870, PGSC0003DMG400045922, PGSC0003DMG400046055, PGSC0003DMG400046130,
PGSC0003DMG400046133, PGSC0003DMG400046175, PGSC0003DMG400046178, PGSC0003DMG400046281, PGSC0003DMG400046297, PGSC0003DMG400046312, PGSC0003DMG400046357, PGSC0003DMG400046422, PGSC0003DMG400046468, PGSC0003DMG400046535, PGSC0003DMG400046603, PGSC0003DMG400046786, PGSC0003DMG400046995, PGSC0003DMG400047024, PGSC0003DMG400047136, PGSC0003DMG400047158, PGSC0003DMG400047290, PGSC0003DMG400047295, PGSC0003DMG401001235, PGSC0003DMG401004300, PGSC0003DMG401006035, PGSC0003DMG401006935, PGSC0003DMG401010614, PGSC0003DMG401011442, PGSC0003DMG401014844,
PGSC0003DMG401015455, PGSC0003DMG401016617, PGSC0003DMG401021412, PGSC0003DMG401021988, PGSC0003DMG401023161, PGSC0003DMG401023823, PGSC0003DMG401028101, PGSC0003DMG401030070, PGSC0003DMG401032547, PGSC0003DMG402005959, PGSC0003DMG402006332, PGSC0003DMG402007356, PGSC0003DMG402011001, PGSC0003DMG402012477, PGSC0003DMG402014333, PGSC0003DMG402015009, PGSC0003DMG402016926, PGSC0003DMG402018444, PGSC0003DMG402022285, PGSC0003DMG402024761, PGSC0003DMG402026390, PGSC0003DMG402026447, PGSC0003DMG402027812, PGSC0003DMG402030515, PGSC0003DMG402031319
